AMP biosynthesis via de novo pathway in Ahniella affigens

Class: Purine metabolism. Proteins placed by automatic annotation (unreviewed entries).

Sub-pathway: AMP from IMP
Step 1 of 2: adenylosuccinate synthase (EC 6.3.4.4). Genes: purA (C7S18_12750, A0A2P1PT48)
  IMP + L-aspartate + GTP = N(6)-(1,2-dicarboxyethyl)-AMP + GDP + phosphate + 2 H(+) [RHEA:15753]
Step 2 of 2: adenylosuccinate lyase (EC 4.3.2.2). Genes: C7S18_10870 (A0A2P1PS51)
  (2S)-2-[5-amino-1-(5-phospho-beta-D-ribosyl)imidazole-4-carboxamido]succinate = 5-amino-1-(5-phospho-beta-D-ribosyl)imidazole-4-carboxamide + fumarate [RHEA:23920]
  N(6)-(1,2-dicarboxyethyl)-AMP = fumarate + AMP [RHEA:16853]
